RNA processing > organelle machinery > post-transcriptional gene expression regulation > plastidial mRNA processing factor (PPR10)
Ceratophyllum demersum, MapMan bin assignment (PLAZA 5.0)

Identifier: 16.11.5.3
Parent bin: RNA processing > organelle machinery > post-transcriptional gene expression regulation

Genes assigned to this bin (4):
CDE06G2586, CDE07G1890, CDE07G1469, CDE04G2598
